Path2Models BMID000000142733: genome-scale metabolic model of Thielavia heterothallica (strain ATCC 42464 / BCRC 31852 / DSM 1799)
Generated automatically from KEGG and MetaCyc with the SuBliMinaL Toolbox for the Path2Models project (PMID 24180668). The file also holds 1080 placeholder transport steps without genes, one for each metabolite, which are not listed.

The model has 1088 reactions, 2102 metabolites and 712 genes. Metabolites by compartment: intracellular 1035, extracellular 1034, biomass 33.
The model assigns no subsystems; reactions are grouped by the KEGG pathway of their KEGG reaction, so a group may be only a fragment of its pathway. Arrows are two-way because the pipeline did not curate directions.

Subsystems (reactions, genes):
- Purine metabolism: 76, 80
- Pyrimidine metabolism: 56, 57
- Fatty acid biosynthesis: 45, 18
- Glycerophospholipid metabolism: 41, 31
- Glycolysis / Gluconeogenesis: 40, 42
- Arginine and proline metabolism: 40, 28
- Cysteine and methionine metabolism: 38, 30
- Pyruvate metabolism: 37, 40
- Glycine, serine and threonine metabolism: 31, 29
- Amino sugar and nucleotide sugar metabolism: 31, 42
- Valine, leucine and isoleucine degradation: 30, 27
- Alanine, aspartate and glutamate metabolism: 29, 28
- Citrate cycle (TCA cycle): 26, 32
- Carbon fixation pathways in prokaryotes: 26, 44
- Tryptophan metabolism: 26, 21
- Steroid biosynthesis: 26, 18
- Phenylalanine, tyrosine and tryptophan biosynthesis: 26, 18
- One carbon pool by folate: 25, 16
- Starch and sucrose metabolism: 24, 35
- N-Glycan biosynthesis: 24, 31
- Aminoacyl-tRNA biosynthesis: 24, 37
- Methane metabolism: 23, 33
- Glutathione metabolism: 22, 27
- Reactions with no subsystem: 22, 34
- Valine, leucine and isoleucine biosynthesis: 22, 14
- Galactose metabolism: 21, 15
- Fatty acid degradation: 21, 13
- Folate biosynthesis: 20, 10
- Pentose phosphate pathway: 19, 20
- Porphyrin and chlorophyll metabolism: 19, 17
- Carbon fixation in photosynthetic organisms: 18, 21
- Propanoate metabolism: 18, 16
- Fatty acid elongation: 18, 12
- Terpenoid backbone biosynthesis: 18, 18
- Fructose and mannose metabolism: 17, 19
- Inositol phosphate metabolism: 17, 15
- Butanoate metabolism: 17, 24
- Glyoxylate and dicarboxylate metabolism: 17, 28
- Lysine degradation: 17, 18
- Pantothenate and CoA biosynthesis: 17, 20
- Sphingolipid metabolism: 15, 12
- Glycerolipid metabolism: 14, 17
- Vitamin B6 metabolism: 14, 6
- Nicotinate and nicotinamide metabolism: 14, 8
- Tyrosine metabolism: 13, 14
- Lysine biosynthesis: 13, 11
- beta-Alanine metabolism: 12, 11
- Various types of N-glycan biosynthesis: 12, 19
- Biosynthesis of unsaturated fatty acids: 11, 14
- Ubiquinone and other terpenoid-quinone biosynthesis: 11, 10
- Sulfur metabolism: 11, 8
- Cyanoamino acid metabolism: 11, 14
- Nitrogen metabolism: 11, 12
- Histidine metabolism: 11, 8
- Glycosylphosphatidylinositol(GPI)-anchor biosynthesis: 10, 16
- Riboflavin metabolism: 10, 8
- Biotin metabolism: 10, 9
- Phenylalanine metabolism: 9, 11
- Ether lipid metabolism: 9, 9
- Thiamine metabolism: 8, 4
- Pentose and glucuronate interconversions: 7, 10
- Taurine and hypotaurine metabolism: 7, 11
- Arachidonic acid metabolism: 7, 7
- Caffeine metabolism: 6, 2
- Chloroalkane and chloroalkene degradation: 6, 3
- Streptomycin biosynthesis: 5, 8
- Ascorbate and aldarate metabolism: 4, 3
- Benzoate degradation: 4, 6
- Synthesis and degradation of ketone bodies: 4, 6
- Tropane, piperidine and pyridine alkaloid biosynthesis: 4, 6
- Selenocompound metabolism: 4, 6
- Lipoic acid metabolism: 4, 2
- Primary bile acid biosynthesis: 4, 2
- Steroid hormone biosynthesis: 4, 1
- Phenylpropanoid biosynthesis: 4, 6
- Chlorocyclohexane and chlorobenzene degradation: 4, 5
- Isoquinoline alkaloid biosynthesis: 3, 6
- D-Glutamine and D-glutamate metabolism: 3, 6
- Glucosinolate biosynthesis: 3, 3
- Other types of O-glycan biosynthesis: 3, 4
- Sesquiterpenoid and triterpenoid biosynthesis: 3, 2
- Novobiocin biosynthesis: 2, 6
- C5-Branched dibasic acid metabolism: 2, 3
- Styrene degradation: 2, 2
- Caprolactam degradation: 2, 2
- Glycosaminoglycan degradation: 2, 1
- Glycosphingolipid biosynthesis - globo series: 2, 3
- Fluorobenzoate degradation: 2, 4
- alpha-Linolenic acid metabolism: 2, 2
- Glycosphingolipid biosynthesis - ganglio series: 2, 1
- Retinol metabolism: 2, 1
- Aminobenzoate degradation: 1, 1
- Atrazine degradation: 1, 1
- Tetracycline biosynthesis: 1, 1
- Aflatoxin biosynthesis: 1, 1
- Carotenoid biosynthesis: 1, 1
- Polyketide sugar unit biosynthesis: 1, 1
- Biosynthesis of vancomycin group antibiotics: 1, 1
- Phosphonate and phosphinate metabolism: 1, 1
- Linoleic acid metabolism: 1, 2
- Zeatin biosynthesis: 1, 1
- Butirosin and neomycin biosynthesis: 1, 3
- Biosynthesis of ansamycins: 1, 1
- Geraniol degradation: 1, 1
- Limonene and pinene degradation: 1, 1

Biomass reaction BIOMASS_REACTION: glycine + L-tyrosine zwitterion + L-aspartate(1-) + L-lysinium(1+) + L-threonine zwitterion + L-isoleucine zwitterion + L-leucine zwitterion + L-valine zwitterion + L-argininium(1+) + L-asparagine zwitterion + glutamate(1-) + L-glutamine zwitterion + L-proline + L-histidine zwitterion + L-alanine zwitterion + L-serine + L-cysteine zwitterion + L-methionine zwitterion + L-phenylalanine + L-tryptophan zwitterion + AMP + GMP(3-) + CMP + UMP(2-) + dAMP + dGMP(2-) + dCMP(2-) + dTMP + glycogen + ATP => ADP + phosphate + biomass